Fatty acid activation in Nocardia brevicatena NBRC 12119
Subsystem of EMBL GEMs Nocardia brevicatena NBRC 12119, a genome-scale metabolic model of Nocardia brevicatena NBRC 12119. It holds 6 reactions and 10 genes.
The model file names no subsystems; reactions are grouped by the subsystem or pathway that their identifiers have in BiGG, VMH, KEGG or MetaCyc, so a group may be only a fragment of its pathway.

1. Fatty acid  CoA ligase  hexadecanoate, EC 6.2.1.3
   ATP + CoA + Hexadecanoate (n-C16:0) => AMP + Palmitoyl-CoA (n-C16:0CoA) + Diphosphate  (cytosol)
   Genes: WP_040833431.1 or WP_040834023.1 or WP_040834951.1 or WP_040836028.1 or WP_040836158.1 or WP_040837816.1 or WP_040841013.1 or WP_040841668.1 or WP_083865483.1

2. Fatty acid  CoA ligase  hexadecenoate
   ATP + CoA + Hexadecenoate (n-C16:1) => AMP + Hexadecenoyl-CoA (n-C16:1CoA) + Diphosphate  (cytosol)
   Genes: WP_040833431.1 or WP_040836028.1 or WP_040836158.1 or WP_040841668.1 or WP_083865483.1

3. Fatty acid  CoA ligase  octadecanoate, EC 6.2.1.3
   ATP + CoA + Octadecanoate (n-C18:0) => AMP + Diphosphate + Stearoyl-CoA (n-C18:0CoA)  (cytosol)
   Genes: WP_040834951.1 or WP_040836028.1

4. Fatty acid  CoA ligase  octadecenoate
   ATP + CoA + Octadecenoate (n-C18:1) => AMP + Octadecenoyl-CoA (n-C18:1CoA) + Diphosphate  (cytosol)
   Genes: WP_040833431.1 or WP_040834735.1 or WP_040836028.1 or WP_040836158.1 or WP_040841668.1 or WP_083865483.1

5. Fatty-acid--CoA ligase
   ATP + CoA + Arachidic acid => AMP + Diphosphate + Arachidyl coenzyme A  (cytosol)
   Genes: WP_040836028.1

6. Fatty-acid--CoA ligase (octanoate), EC 6.2.1.3
   ATP + CoA + Octanoate (n-C8:0) => AMP + Octanoyl-CoA (n-C8:0CoA) + Diphosphate  (cytosol)
   Genes: WP_040834023.1 or WP_040836028.1

Genes: WP_040833431.1, WP_040834023.1, WP_040834951.1, WP_040836028.1, WP_040836158.1, WP_040837816.1, WP_040841013.1, WP_040841668.1, WP_083865483.1, WP_040834735.1